EMBL GEMs Acidipropionibacterium thoenii DSM 20276: Pyrimidine metabolism
Organism: Acidipropionibacterium thoenii DSM 20276
3 reactions and 2 genes.
The model file names no subsystems; reactions are grouped by the subsystem or pathway that their identifiers have in BiGG, VMH, KEGG or MetaCyc, so a group may be only a fragment of its pathway.

1. DCTP deaminase, EC 3.5.4.13
   CTP + H+ + H2O => Ammonium + UTP  (cytosol)
   Genes: WP_027586677.1

2. ITP:cytidine 5'-phosphotransferase, EC 2.7.1.48
   Cytidine + ITP => CMP + H+ + IDP  (cytosol)
   Genes: WP_027586769.1

3. Uridine kinase (ITP:Uridine), EC 2.7.1.48
   ITP + Uridine => H+ + IDP + UMP  (cytosol)
   Genes: WP_027586769.1